Hopanoid biosynthesis in Pandoraea horticolens

Class: Secondary metabolite biosynthesis. Proteins placed by automatic annotation (unreviewed entries).

Other members. Genes: shc (PHO31112_02673, A0A5E4VI95)
